Organism: Asparagus officinalis
Source: MapMan bin assignment (PLAZA 5.0)

Genes assigned to this bin (1):
- evm.TU.AsparagusV1_05.3246.V1.1

MapMan bin: RNA biosynthesis > DNA-dependent RNA polymerase (Pol) complexes > Pol I-V shared regulatory components > subunit 3
Identifier: 15.1.6.1
Parent bin: RNA biosynthesis > DNA-dependent RNA polymerase (Pol) complexes > Pol I-V shared regulatory components
